Organism: Triticum aestivum
Source: MapMan bin assignment (PLAZA 5.0)

Component RPA1 (14):
LOC123038775 LOC123085080 LOC123092976 LOC123098249 LOC123104475 LOC123111083 LOC123128602 LOC123138475 LOC123145722 LOC123172141 LOC123180384 LOC123180482 LOC123186983 LOC123190781

Component RPA2 (17):
LOC123086684, LOC123127691, LOC123129156, LOC123137578, LOC123140070, LOC123144900, LOC123146332, LOC123147332, LOC123154004, LOC123154325, LOC123160301, LOC123166553, LOC123181452, ROR1, TraesCS2A03G0150800, TraesCS2A03G0447800, TraesCS6B03G1101900

Component RPA3 (6):
- LOC123060954 (replication protein A 14 kDa subunit)
- LOC123061021 (replication protein A 14 kDa subunit)
- LOC123069552 (replication protein A 14 kDa subunit)
- LOC123069607 (replication protein A 14 kDa subunit)
- LOC123078038 (replication protein A 14 kDa subunit)
- LOC123078093 (replication protein A 14 kDa subunit)

MapMan bin: Cell cycle organisation > mitosis and meiosis > meiotic recombination > DNA strand exchange > RPA presynaptic filament assembly factor complex
Identifier: 13.3.5.4.4
Parent bin: Cell cycle organisation > mitosis and meiosis > meiotic recombination > DNA strand exchange
Child terms with annotated genes: Cell cycle organisation > mitosis and meiosis > meiotic recombination > DNA strand exchange > RPA presynaptic filament assembly factor complex > component RPA1 (14); Cell cycle organisation > mitosis and meiosis > meiotic recombination > DNA strand exchange > RPA presynaptic filament assembly factor complex > component RPA2 (17); Cell cycle organisation > mitosis and meiosis > meiotic recombination > DNA strand exchange > RPA presynaptic filament assembly factor complex > component RPA3 (6)
